Propanoate metabolism in unclassified Lachnoclostridium (metagenomic species pangenome msp_1236)
Subsystem of Gut microbiome atlas model msp_1236, a genome-scale metabolic model of unclassified Lachnoclostridium (metagenomic species pangenome msp_1236). It holds 7 reactions.
The model file names no subsystems; reactions are grouped by the subsystem or pathway that their identifiers have in BiGG, VMH, KEGG or MetaCyc, so a group may be only a fragment of its pathway.

1. (2S,3R)-3-Hydroxybutane-1,2,3-tricarboxylate pyruvate-lyase, EC 4.1.3.30
   Methylisocitrate → Pyruvate + Succinate  (cytosol)

2. 2-Hydroxybutyrate:NAD+ oxidoreductase, EC 1.1.1.27
   NADH + H+ + 2-Oxobutyrate → NAD + 2-Hydroxybutyrate  (cytosol)

3. Glycerone-phosphate phospho-lyase, EC 4.2.3.3
   Glycerone-phosphate → Phosphate + H+ + 2-Oxopropanal  (cytosol)

4. Acetyl-CoA:propanoate CoA-transferase, EC 2.8.3.1
   Propionate + Lactoyl-CoA ⇌ Propionyl-CoA + L-Lactate  (cytosol)

5. acetyl-CoA:phosphate acetyltransferase, EC 2.3.1.8
   Phosphate + H+ + Propionyl-CoA ⇌ CoA + Propionyl phosphate  (cytosol)

6. Propanoyl-CoA:(acceptor) 2,3-oxidoreductase, EC 1.3.99.3
   Propionyl-CoA + Electron-transferring flavoprotein ⇌ Acrylyl-CoA + Reduced electron-transferring flavoprotein  (cytosol)

7. Acetyl-CoA:formate C-acetyltransferase, EC 2.3.1.54
   CoA + 2-Oxobutyrate → Formate + Propionyl-CoA  (cytosol)